Organism: Beta vulgaris subsp. vulgaris
Source: MapMan bin assignment (MapMan store resource 534)

Genes assigned to this bin (1):
- bv9_203680_pmyq

MapMan bin: RNA biosynthesis > DNA-dependent RNA polymerase complexes > RNA polymerase IV complex > subunit NRPD4
Identifier: 15.1.4.4
Parent bin: RNA biosynthesis > DNA-dependent RNA polymerase complexes > RNA polymerase IV complex
